Heme O biosynthesis in Methylococcus geothermalis

Class: Porphyrin-containing compound metabolism. Proteins placed by automatic annotation (unreviewed entries).

Sub-pathway: heme O from protoheme
Step 1 of 1: heme o synthase (EC 2.5.1.141). Genes: cyoE (GNH96_02650, A0A858Q589)
  heme b + (2E,6E)-farnesyl diphosphate + H2O = Fe(II)-heme o + diphosphate [RHEA:28070]
